Zbtb14
Organism: Mus musculus (translated from human by orthology)
Evidence: text mining, prediction, high-throughput screens or automatic expansion of pathway diagrams; not curated as such by hand
Identifier: Q08376
Protein name: Zinc finger and BTB domain-containing protein 14

Text-mined or predicted regulation:
1. Sp1 induces transcription of Zbtb14 [ExTRI, GEREDB; PMID 9618270]
2. Zbtb14 (Zinc finger and BTB domain-containing protein 14) induces transcription of Zbtb14 [ExTRI; PMID 9618270]
3. Transcription factors without a cited paper, each regulates transcription of Zbtb14: Cebpa, E2f4, Ets1, Hnf4a, Stat1, Tfap2c [PAZAR, DoRothEA confidence D]; Ctcf [ARACNe-GTEx, PAZAR, DoRothEA confidence D]; E2f1, Egr1 [PAZAR, ReMap, DoRothEA confidence B]; E2f5, Foxj2, Tfdp1, Zfp644, Zhx2, Znf639 [ReMap, DoRothEA confidence D]; Foxa1, Prdm14 [HOCOMOCO, PAZAR, DoRothEA confidence C]